Organism: Zea mays
Source: MapMan bin assignment (MapMan store resource 537)

Subgroup 1 (9):
LOC103646897, LOC103632695, LOC103630517, LOC100192366, LOC100383452, LOC103630498, LOC100382229, LOC103630507, Zm00001d043091

Subgroup 2 (6):
- LOC103627039 (probable LRR receptor-like serine/threonine-protein kinase At1g53440)
- LOC103641142 (probable LRR receptor-like serine/threonine-protein kinase At1g56130)
- LOC103642056 (probable LRR receptor-like serine/threonine-protein kinase At1g56140)
- LOC103642057 (probable LRR receptor-like serine/threonine-protein kinase At1g56130)
- Zm00001d002312
- Zm00001d020172

MapMan bin: Protein modification > phosphorylation > TKL protein kinase superfamily > LRR-VIII protein kinase families
Identifier: 18.4.1.8
Parent bin: Protein modification > phosphorylation > TKL protein kinase superfamily
Child terms with annotated genes: Protein modification > phosphorylation > TKL protein kinase superfamily > LRR-VIII protein kinase families > protein kinase (LRR-VIII-1) (9); Protein modification > phosphorylation > TKL protein kinase superfamily > LRR-VIII protein kinase families > protein kinase (LRR-VIII-2) (6)
